# Inositol phosphate metabolism - Pukyongiella litopenaei
KEGG pathway thas00562
Organism: Pukyongiella litopenaei (Prokaryotes > Bacteria > Alphaproteobacteria > Pukyongiella)
Derived from the reference map by orthology, which does not show that the pathway is active here.
Class: Metabolism > Carbohydrate metabolism

[Reactions]
- 1D-myo-Inositol 3-phosphate => myo-Inositol. 1D-myo-Inositol 3-phosphate + H2O <=> myo-Inositol + Orthophosphate (R01187, EC 3.1.3.25). Catalysed by myo-inositol-1(or 4)-monophosphatase: C6Y53_00660, C6Y53_06620.
- Inositol 1-phosphate => myo-Inositol. Inositol 1-phosphate + H2O <=> myo-Inositol + Orthophosphate (R01185, EC 3.1.3.25). Catalysed by myo-inositol-1(or 4)-monophosphatase: C6Y53_00660, C6Y53_06620.
- 3-Oxopropanoate => Acetyl-CoA. 3-Oxopropanoate + CoA + NAD+ <=> Acetyl-CoA + CO2 + NADH + H+ (R00705, EC 1.2.1.18, 1.2.1.27). Catalysed by malonate-semialdehyde dehydrogenase (acetylating) / methylmalonate-semialdehyde dehydrogenase: C6Y53_16110.
- 3-Oxopropanoate => Acetyl-CoA. 3-Oxopropanoate + CoA + NADP+ <=> Acetyl-CoA + CO2 + NADPH + H+ (R00706, EC 1.2.1.18). Catalysed by malonate-semialdehyde dehydrogenase (acetylating) / methylmalonate-semialdehyde dehydrogenase: C6Y53_16110.
- Glycerone phosphate => D-Glyceraldehyde 3-phosphate. D-Glyceraldehyde 3-phosphate <=> Glycerone phosphate (R01015, EC 5.3.1.1). Catalysed by triosephosphate isomerase (TIM): C6Y53_04250.
- myo-Inositol 4-phosphate => myo-Inositol. myo-Inositol 4-phosphate + H2O <=> myo-Inositol + Orthophosphate (R01186, EC 3.1.3.25). Catalysed by myo-inositol-1(or 4)-monophosphatase: C6Y53_00660, C6Y53_06620.
